Protein biosynthesis > organelle machinery > plastidial ribosome > plastidial ribosome-associated proteins > ribosome biogenesis factor (CRASS)
Spirodela polyrhiza, MapMan bin assignment (PLAZA 5.0)

Identifier: 17.7.2.3.3
Parent bin: Protein biosynthesis > organelle machinery > plastidial ribosome > plastidial ribosome-associated proteins

Genes assigned to this bin (1):
- Spipo1G0015500
